# Cytoskeleton organisation > microtubular network > microtubule Tubulin heterodimer formation > gamma-Tubulin Ring Complex (gamma-TuRC) > component GCP4

Organism: Brassica napus
Source: MapMan bin assignment (PLAZA 5.0)

Genes assigned to this bin (2):
- A09p46740
- C08p29070

Identifier: 20.1.2.1.4
Parent bin: Cytoskeleton organisation > microtubular network > microtubule Tubulin heterodimer formation > gamma-Tubulin Ring Complex (gamma-TuRC)
